Tetracycline biosynthesis in Mycobacterium gastri
Subsystem of 1777.3 (emmamglass/ProbioticsAndWomensHealth), a genome-scale metabolic model of Mycobacterium gastri. It holds 3 reactions and 3 genes.
The model file names no subsystems; reactions are grouped by the subsystem or pathway that their identifiers have in BiGG, VMH, KEGG or MetaCyc, so a group may be only a fragment of its pathway.
Identifiers like kau:B6264_18485 are KEGG genes, often of other species, which seem to stand in for this genome's matching genes.

1. anhydrochlortetracycline,NADPH:oxygen oxidoreductase (6-hydroxylating) (rxn16055_c), EC 1.14.13.38
   Anhydro-7-chlorotetracycline + NADPH + O2 + H+ -> 5a,11a-Dehydro-7-chlorotetracycline + H2O + NADP  (cytosol)
   Genes: ag:AAZ78342

2. anhydrotetracycline,NADPH:oxygen oxidoreductase (6-hydroxylating) (rxn02851_c), EC 1.14.13.38
   Anhydrotetracycline + NADPH + O2 + H+ -> 12-Dehydrotetracycline + H2O + NADP  (cytosol)
   Genes: ag:AAZ78342

3. 6-methylpretetramide,NADPH:oxygen oxidoreductase (4-hydroxylating) (rxn14053_c), EC 1.14.-.-, 1.14.13.232
   6-Methylpretetramide + NADPH + O2 + H+ -> 4-Hydroxy-6-methylpretetramide + H2O + NADP  (cytosol)
   Genes: ag:AAZ78329 or kau:B6264_18485

Genes: ag:AAZ78342, ag:AAZ78329, kau:B6264_18485